Malonyl-CoA biosynthesis in Uncinocarpus reesii 1704

Class: Lipid metabolism. Proteins placed by automatic annotation (unreviewed entries).

Sub-pathway: malonyl-CoA from acetyl-CoA
Step 1 of 1: biotin carboxylase (EC 6.3.4.14); acetyl-CoA carboxylase (EC 6.4.1.2). Genes: UREG_00789 (C4JEF0)
  N(6)-biotinyl-L-lysyl-[protein] + hydrogencarbonate + ATP = N(6)-carboxybiotinyl-L-lysyl-[protein] + ADP + phosphate + H(+) [RHEA:13501]
  hydrogencarbonate + acetyl-CoA + ATP = malonyl-CoA + ADP + phosphate + H(+) [RHEA:11308]
